L-kynurenine degradation in Paraplanobispora siamensis

Class: Amino-acid degradation. Proteins placed by automatic annotation (unreviewed entries).

Sub-pathway: L-alanine and anthranilate from L-kynurenine
Step 1 of 1: kynureninase (EC 3.7.1.3). Genes: kynU (Psi01_35820, A0A8J3SHB1)
  3-hydroxy-L-kynurenine + H2O = 3-hydroxyanthranilate + L-alanine + H(+) [RHEA:25143]
  L-kynurenine + H2O = anthranilate + L-alanine + H(+) [RHEA:16813]
